Carbohydrate-active enzymes of one genome, by CAZy family (locus or protein name [GenBank protein]).
Glycoside Hydrolases (GH) in 4 proteins; GlycosylTransferases (GT) in 7 proteins; Carbohydrate Esterases (CE) in 1 proteins; Carbohydrate-Binding Modules (CBM) in 4 proteins

GH77 (1): L2BAMS5_00088 [CCP93751.1]
GH171 (1): L2BAMS5_00635 [CCP94277.1]
GT5 (1): L2BAMS5_00847 [CCP94473.1]
GT19 (1): L2BAMS5_00426 [CCP94077.1]
GT28 (1): L2BAMS5_00810 [CCP94436.1]
GT30 (1): L2BAMS5_00212 [CCP93869.1]
GT35 (1): L2BAMS5_00254 [CCP93909.1]
GT119 (2): L2BAMS5_00809 [CCP94435.1]; L2BAMS5_00767 [CCP94401.1]
CE11 (1): L2BAMS5_00560 [CCP94204.1]
CBM48+GH13 (2): L2BAMS5_00044 [CCP93708.1]; L2BAMS5_00926 [CCP94548.1]
CBM50 (1): L2BAMS5_00630 [CCP94273.1]
CBM50+CBM50 (1): L2BAMS5_00808 [CCP94434.1]

Together, these records describe Chlamydia trachomatis L2b/Ams5.